Organism: Bifidobacterium mongoliense DSM 21395. Proteins placed by automatic annotation (unreviewed entries).

Sub-pathway: L-tryptophan from chorismate
Step 2 of 5: anthranilate phosphoribosyltransferase (EC 2.4.2.18). Genes: trpD (BMON_0570, A0A087C164)
  N-(5-phospho-beta-D-ribosyl)anthranilate + diphosphate = 5-phospho-alpha-D-ribose 1-diphosphate + anthranilate [RHEA:11768]
Step 5 of 5: tryptophan synthase (EC 4.2.1.20). Genes: trpA (BMON_0705, A0A087C0K1)
  (1S,2R)-1-C-(indol-3-yl)glycerol 3-phosphate + L-serine = D-glyceraldehyde 3-phosphate + L-tryptophan + H2O [RHEA:10532]
Step 5 of 5: tryptophan synthase (EC 4.2.1.20); indole-3-glycerol-phosphate synthase (EC 4.1.1.48). Genes: trpC (BMON_0704, A0A087C0K0)
  (1S,2R)-1-C-(indol-3-yl)glycerol 3-phosphate + L-serine = D-glyceraldehyde 3-phosphate + L-tryptophan + H2O [RHEA:10532]
  1-(2-carboxyphenylamino)-1-deoxy-D-ribulose 5-phosphate + H(+) = (1S,2R)-1-C-(indol-3-yl)glycerol 3-phosphate + CO2 + H2O [RHEA:23476]

Pathway: L-tryptophan biosynthesis (amino-acid biosynthesis) in Bifidobacterium mongoliense DSM 21395.
